MapMan bin: Amino acid metabolism > biosynthesis > glutamate family > glutamate-derived amino acids > ornithine > N2-acetylornithine deacetylase
Species: Oryza sativa ssp. indica
Database: MapMan bin assignment (PLAZA 5.0)
Identifier: 4.1.1.1.1.6
Parent bin: Amino acid metabolism > biosynthesis > glutamate family > glutamate-derived amino acids > ornithine

Genes assigned to this bin (1):
- OsR498G0204572900.01
